Streptomycin biosynthesis in Entamoeba histolytica HM-1:IMSS
Subsystem of Path2Models BMID000000141986, a genome-scale metabolic model of Entamoeba histolytica HM-1:IMSS. It holds 5 reactions and 8 genes.
The model assigns no subsystems; reactions are grouped by the KEGG pathway of their KEGG reaction, so a group may be only a fragment of its pathway. Arrows are two-way because the pipeline did not curate directions.

- beta-D-glucose 6-phosphate(2-) <-> 1D-myo-inositol 3-phosphate(2-) in the intracellular. 1D-myo-inositol-3-phosphate lyase (isomerizing) (EC 5.5.1.4), encoded by EHI_070720. KEGG R07324.
- H2O + 1D-myo-inositol 3-phosphate(2-) <-> myo-inositol + phosphate in the intracellular. 1D-myo-Inositol 3-phosphate phosphohydrolase (EC 3.1.3.25), encoded by EHI_175410. KEGG R01187.
- H2O + dTDP-4-dehydro-6-deoxy-alpha-D-glucose <-> dTDP-alpha-D-glucose in the intracellular. dTDPglucose 4,6-hydro-lyase (EC 4.2.1.46), encoded by EHI_125700 or EHI_174070. KEGG R06513.
- H(+) + beta-D-glucose 6-phosphate(2-) + ADP <-> ATP + D-glucopyranose in the intracellular. ATP:D-glucose 6-phosphotransferase (EC 2.7.1.1, 2.7.1.2), encoded by EHI_098290 or EHI_098560. KEGG R00299.
- beta-D-glucose 6-phosphate(2-) <-> alpha-D-glucose 1-phosphate(2-) in the intracellular. alpha-D-Glucose 1-phosphate 1,6-phosphomutase (EC 5.4.2.2, 5.4.2.5), encoded by EHI_110120 or EHI_185280. KEGG R08639.